Organism: Roseobacter ponti. Proteins placed by automatic annotation (unreviewed entries).

Sub-pathway: CDP-diacylglycerol from sn-glycerol 3-phosphate
Step 1 of 3: glycerol-3-phosphate 1-O-acyltransferase (EC 2.3.1.15). Genes: G3256_15265 (A0A858SY79)
  sn-glycerol 3-phosphate + an acyl-CoA = a 1-acyl-sn-glycero-3-phosphate + CoA [RHEA:15325]
Step 3 of 3: phosphatidate cytidylyltransferase (EC 2.7.7.41). Genes: G3256_09415 (A0A858SRR1)
  a 1,2-diacyl-sn-glycero-3-phosphate + CTP + H(+) = a CDP-1,2-diacyl-sn-glycerol + diphosphate [RHEA:16229]

Pathway: CDP-diacylglycerol biosynthesis (phospholipid metabolism) in Roseobacter ponti.
